beta-Alanine metabolism - Acinetobacter chenhuanii
KEGG pathway achu00410
Organism: Acinetobacter chenhuanii (Prokaryotes > Bacteria > other Gammaproteobacteria > Acinetobacter)
Projected from a reference pathway through KEGG orthologs, so not all of it need apply to this organism.
Only part of this genome's gene assignments is listed here.
Class: Metabolism > Metabolism of other amino acids

[Reactions]
- Propenoyl-CoA <=> 3-Hydroxypropionyl-CoA. 3-Hydroxypropionyl-CoA <=> Propenoyl-CoA + H2O (R03045, EC 4.2.1.17). Catalysed by 3-hydroxyacyl-CoA dehydrogenase / enoyl-CoA hydratase / 3-hydroxybutyryl-CoA epimerase: ABLB96_17890; 3-hydroxyacyl-CoA dehydrogenase / enoyl-CoA hydratase / 3-hydroxybutyryl-CoA epimerase / enoyl-CoA isomerase: fadB (ABLB96_04190).
- 3-Oxopropanoate => Acetyl-CoA. 3-Oxopropanoate + CoA + NAD+ <=> Acetyl-CoA + CO2 + NADH + H+ (R00705, EC 1.2.1.18, 1.2.1.27). Catalysed by malonate-semialdehyde dehydrogenase (acetylating) / methylmalonate-semialdehyde dehydrogenase: ABLB96_14115.
- 3-Oxopropanoate => Acetyl-CoA. 3-Oxopropanoate + CoA + NADP+ <=> Acetyl-CoA + CO2 + NADPH + H+ (R00706, EC 1.2.1.18). Catalysed by malonate-semialdehyde dehydrogenase (acetylating) / methylmalonate-semialdehyde dehydrogenase: ABLB96_14115.
- beta-Alanine <=> 3-Oxopropanoate. beta-Alanine + 2-Oxoglutarate <=> 3-Oxopropanoate + L-Glutamate (R00908, EC 2.6.1.19). Catalysed by 4-aminobutyrate aminotransferase: gabT (ABLB96_01610).
- beta-Alanine => Pantothenate. ATP + (R)-Pantoate + beta-Alanine <=> AMP + Diphosphate + Pantothenate (R02473, EC 6.3.2.1). Catalysed by pantoate--beta-alanine ligase: panC (ABLB96_05655).
- L-Aspartate => beta-Alanine. L-Aspartate <=> beta-Alanine + CO2 (R00489, EC 4.1.1.11). Catalysed by aspartate 1-decarboxylase: panD (ABLB96_06675).
- 1,3-Diaminopropane => 3-Aminopropanal. 1,3-Diaminopropane + Oxygen + H2O <=> 3-Aminopropanal + Ammonia + Hydrogen peroxide (R03139, EC 1.4.3.21). Catalysed by primary-amine oxidase: tynA (ABLB96_10740).
